Organism: Calypte anna. Proteins placed by automatic annotation (unreviewed entries).

Sub-pathway: 5-phospho-alpha-D-ribose 1-diphosphate from D-ribose 5-phosphate (route I)
Step 1 of 1: ribose-phosphate diphosphokinase (EC 2.7.6.1). Genes: N300_02352 (A0A091I290)
  D-ribose 5-phosphate + ATP = 5-phospho-alpha-D-ribose 1-diphosphate + AMP + H(+) [RHEA:15609]

Not placed at a step:
Other members. Genes: N300_15225 (A0A091IEE5)

Pathway: 5-phospho-alpha-D-ribose 1-diphosphate biosynthesis (metabolic intermediate biosynthesis) in Calypte anna.
